Organism: Endozoicomonas montiporae. Proteins placed by automatic annotation (unreviewed entries).

Sub-pathway: UMP from uridine
Step 1 of 1: uridine/cytidine kinase (EC 2.7.1.48). Genes: udk (GZ77_16410, A0A081N5X4)
  cytidine + ATP = CMP + ADP + H(+) [RHEA:24674]
  uridine + ATP = UMP + ADP + H(+) [RHEA:16825]

Sub-pathway: uracil from uridine (phosphorylase route)
Step 1 of 1: uridine phosphorylase (EC 2.4.2.3); pyrimidine-nucleoside phosphorylase (EC 2.4.2.2). Genes: GZ77_18380 (A0A081N214)
  uridine + phosphate = alpha-D-ribose 1-phosphate + uracil [RHEA:24388]

Sub-pathway: UMP from uracil
Step 1 of 1: uracil phosphoribosyltransferase (EC 2.4.2.9). Genes: upp (GZ77_15000, A0A081N597)
  UMP + diphosphate = 5-phospho-alpha-D-ribose 1-diphosphate + uracil [RHEA:13017]

Pathway: UMP biosynthesis via salvage pathway (pyrimidine metabolism) in Endozoicomonas montiporae.
